D-ribose degradation in Neisseria dentiae

Class: Carbohydrate metabolism. Proteins placed by automatic annotation (unreviewed entries).

Sub-pathway: D-ribose 5-phosphate from beta-D-ribopyranose
Step 2 of 2: ribokinase (EC 2.7.1.15). Genes: rbsK (BWD09_11065, A0A1X3D2S6)
  D-ribose + ATP = D-ribose 5-phosphate + ADP + H(+) [RHEA:13697]
